Quorum sensing - Burkholderia oklahomensis EO147
KEGG pathway bok02024
Organism: Burkholderia oklahomensis EO147 (Prokaryotes > Bacteria > Betaproteobacteria > Burkholderia)
Genes are placed on KEGG's reference pathway by orthology. The organism may not use every step.
Class: Cellular Processes > Cellular community - prokaryotes

Quorum sensing (QS) is a regulatory system that allows bacteria to share information about cell density and adjust gene expression accordingly. All QS bacteria produce and release chemical signal molecules called autoinducers (AIs) that increase in concentration as a function of cell density. The most commonly studied AIs belong to one of the following three categories: acylated homoserine lactones, also referred to as AI-1, used by Gram-negative bacteria; peptide signals, used by Gram-positive bacteria; and AI-2, used by both Gram-negative and Gram-positive bacteria. QS can be divided into at least 4 steps: production of AIs by the bacterial cell; release of AIs, either actively or passively, into the surrounding environment; recognition of AIs by specific receptors; and leading to changes in gene regulation once they exceed a threshold concentration. The processes controlled by QS include virulence, competence, conjugation, antibiotic production, motility, sporulation, and biofilm formation.

[Interactions and regulation (reference wiring, genes placed by orthology)]
  Key: -> activation, -| inhibition, => induced expression, =| repressed expression, --- binding, -+- dissociation, ..> indirect effect, -/- lost interaction, ... state change.
  DM82_4318 [lasR] => DM82_4588 [pqsE]; trpE; DM82_2729 [trpG]; DM82_5058 [rhlI]
  DM82_4318 [lasR] ..> DM82_4683 [lasA]
  DM82_5058 [rhlI] is linked to DM82_5060 [solR] via N-Octanoyl-L-homoserine lactone
  DM82_5060 [solR] => DM82_5058 [rhlI]; DM82_5693 [cciI]; DM82_5692 [cciR]
  DM82_5060 [solR] ..> DM82_3854 [zmpA]; DM82_4667 [zmpB]
  DM82_5693 [cciI] is linked to DM82_5692 [cciR] via N-Hexanoyl-L-homoserine lactone
  DM82_5692 [cciR] =| DM82_5058 [rhlI]; DM82_5693 [cciI]; DM82_5692 [cciR]
  DM82_5692 [cciR] ..> DM82_3854 [zmpA]; DM82_4667 [zmpB]
  DM82_272 [crp] => DM82_217 [zur]
  DM82_5060 [solR] => DM82_687 [qsmR]; DM82_1697 [toxJ]/DM82_1695 [toxJ]
  DM82_1697 [toxJ]/DM82_1695 [toxJ] => DM82_5294 [toxC]; ribA/DM82_5293 [ribA]; DM82_5296 [toxD]; ribD; DM82_5290 [mexH]; DM82_5291 [mexI]; oprM/DM82_1240 [oprM]/DM82_6226 [oprM]
  DM82_687 [qsmR] => flhC; DM82_2437 [flhD]/DM82_3014 [flhD]

[Genes]
  hfq (DM82_1058): RNA chaperone Hfq [K03666]
  hfq (DM82_1487): RNA chaperone Hfq [K03666]
  DM82_4318: bacterial regulatory s, luxR family protein [K18304]
  trpE (DM82_2728): anthranilate synthase component I [K01657; EC 4.1.3.27]
  DM82_2729: glutamine amidotransferase of anthranilate synthase/aminodeoxychorismate synthase family protein [K01658; EC 4.1.3.27]
  DM82_4588: metallo-beta-lactamase superfamily protein [K20257; EC 3.1.2.32]
  DM82_5058: autoinducer synthetase family protein [K13061; EC 2.3.1.184]
  DM82_5540: alpha/beta hydrolase family protein [K18100; EC 2.4.1.-]
  DM82_4638: alpha/beta hydrolase family protein [K18100; EC 2.4.1.-]
  DM82_5539: hypothetical protein [K18101; EC 2.4.1.-]
  DM82_4639: hypothetical protein [K18101; EC 2.4.1.-]
  DM82_5537: rhamnosyltransferase family protein [K12990; EC 2.4.1.-]
  DM82_4683: peptidase M23 family protein [K08642; EC 3.4.24.-]
  DM82_1342: 3-deoxy-7-phosphoheptulonate synthase [K01626; EC 2.5.1.54]
  DM82_2511: 3-deoxy-7-phosphoheptulonate synthase [K01626; EC 2.5.1.54]
  DM82_5460: 3-deoxy-7-phosphoheptulonate synthase [K01626; EC 2.5.1.54]
  DM82_2437: flagellar transcriptional activator family protein [K02403]
  DM82_3014: flagellar transcriptional activator family protein [K02403]
  flhC (DM82_3013): flagellar transcriptional regulator FlhC [K02402]
  DM82_1853: hypothetical protein [K11007]
  kdpE (DM82_586): KDP operon transcriptional regulatory protein kdpE [K07667]
  DM82_726: bacterial extracellular solute-binding family protein [K02055]
  DM82_3290: bacterial extracellular solute-binding family protein [K02055]
  DM82_5984: bacterial extracellular solute-binding family protein [K02055]
  DM82_4254: bacterial extracellular solute-binding family protein [K02055]
  DM82_5982: binding--dependent transport system inner membrane component family protein [K02053]
  DM82_723: binding--dependent transport system inner membrane component family protein [K02053]
  DM82_725: binding--dependent transport system inner membrane component family protein [K02053]
  DM82_4252: binding--dependent transport system inner membrane component family protein [K02053]
  DM82_4255: binding--dependent transport system inner membrane component family protein [K02053]
  DM82_5983: binding--dependent transport system inner membrane component family protein [K02054]
  DM82_5985: ABC transporter family protein [K02052]
  DM82_722: ABC transporter family protein [K02052]
  DM82_4253: ABC transporter family protein [K02052]
  DM82_387: receptor ligand binding region family protein [K01999]
  DM82_2986: receptor ligand binding region family protein [K01999]
  DM82_3112: receptor ligand binding region family protein [K01999]
  DM82_3137: receptor ligand binding region family protein [K01999]
  DM82_3138: periplasmic binding family protein [K01999]
  DM82_3141: branched-chain amino acid ABC transporter, periplasmic branched-chain amino acid-binding protein [K01999]
  DM82_3208: periplasmic binding domain protein [K01999]
  DM82_618: periplasmic binding domain protein [K01999]
  DM82_4920: receptor ligand binding region family protein [K01999]
  DM82_5030: receptor ligand binding region family protein [K01999]
  braC (DM82_4678): leucine-, isoleucine-, valine-, threonine-, and alanine-binding protein [K01999]
  DM82_2019: receptor ligand binding region family protein [K01999]
  DM82_1307: receptor ligand binding region family protein [K01999]
  DM82_3207: branched-chain amino acid transport system / permease component family protein [K01997]
  DM82_3136: branched-chain amino acid transport system / permease component family protein [K01997]
  DM82_3140: branched-chain amino acid transport system / permease component family protein [K01997]
  DM82_312: branched-chain amino acid transport system / permease component family protein [K01997]
  DM82_4679: branched-chain amino acid transport system / permease component family protein [K01997]
  DM82_942: branched-chain amino acid transport system / permease component family protein [K01997]
  DM82_3135: branched-chain amino acid transport system / permease component family protein [K01995, K01998]
  DM82_943: branched-chain amino acid transport system / permease component family protein [K01995, K01998]
  DM82_313: branched-chain amino acid transport system / permease component family protein [K01998]
  DM82_4680: branched-chain amino acid transport system / permease component family protein [K01998]
  DM82_3206: branched-chain amino acid transport system / permease component family protein [K01998]
  DM82_3139: branched-chain amino acid transport system / permease component family protein [K01998]
  DM82_3205: ABC transporter family protein [K01995]
  DM82_3143: ABC transporter family protein [K01995]
  DM82_314: ABC transporter family protein [K01995]
  DM82_4681: ABC transporter family protein [K01995]
  DM82_944: ABC transporter family protein [K01996]
  DM82_315: ABC transporter family protein [K01996]
  livF (DM82_4682): high-affinity branched-chain amino acid transport ATP-binding protein LivF [K01996]
  DM82_3204: ABC transporter family protein [K01996]
  DM82_3134: ABC transporter family protein [K01996]
  DM82_3142: ABC transporter family protein [K01996]
  DM82_5060: sigma-70, region 4 family protein [K19666]
  DM82_5693: autoinducer synthetase family protein [K20250; EC 2.3.1.184]
  DM82_5692: bacterial regulatory s, luxR family protein [K19731]
  DM82_3854: thermolysin metallopeptidase, catalytic domain protein [K20273]
  DM82_4667: peptidase propeptide and YPEB domain protein [K20274]
  DM82_1061: AMP-binding enzyme family protein [K01897; EC 6.2.1.3]
  DM82_2705: AMP-binding enzyme family protein [K01897; EC 6.2.1.3]
  DM82_253: AMP-binding enzyme family protein [K01897; EC 6.2.1.3]
  DM82_6355: AMP-binding enzyme family protein [K01897; EC 6.2.1.3]
  DM82_2181: AMP-binding enzyme family protein [K01897; EC 6.2.1.3]
  DM82_272: cyclic nucleotide-binding domain protein [K10914]
  DM82_217: ferric uptake regulator family protein [K09823]
  DM82_687: bacterial transcriptional regulator family protein [K20329]
  DM82_1697: bacterial regulatory s, luxR family protein [K20330]
  DM82_1695: bacterial regulatory s, luxR family protein [K20330]
  ribA (DM82_5057): GTP cyclohydrolase II [K01497; EC 3.5.4.25]
  DM82_5293: GTP cyclohydrolase II family protein [K01497; EC 3.5.4.25]
  DM82_5294: WD domain, G-beta repeat family protein [K20332]
  DM82_5296: sulfatase-modifying factor enzyme 1 family protein [K20333]
  ribD (DM82_2254): riboflavin biosynthesis protein RibD [K11752; EC 3.5.4.26, 1.1.1.193]
  ribD (DM82_5297): riboflavin biosynthesis protein RibD [K11752; EC 3.5.4.26, 1.1.1.193]
  DM82_5290: efflux transporter, RND family, MFP subunit [K18306]
  DM82_5291: acrB/AcrD/AcrF family protein [K18307]
  DM82_1240: efflux transporter, outer membrane factor (OMF) lipo, NodT family protein [K18139]
  oprM (DM82_208): outer membrane protein oprM [K18139]
  oprM (DM82_5292): outer membrane protein oprM [K18139]
  oprM (DM82_4830): outer membrane protein oprM [K18139]
  DM82_6226: efflux transporter, outer membrane factor (OMF) lipo, NodT family protein [K18139]
  oppA (DM82_4160): periplasmic oligopeptide-binding protein [K15580]
  DM82_4161: binding--dependent transport system inner membrane component family protein [K15581]
  DM82_4162: binding--dependent transport system inner membrane component family protein [K15582]
  DM82_4163: hypothetical protein [K15583]
  DM82_4164: hypothetical protein [K10823]
  DM82_854: bacterial extracellular solute-binding s, 5 Middle family protein [K02035]
  DM82_5129: bacterial extracellular solute-binding s, 5 Middle family protein [K02035]
  DM82_5124: bacterial extracellular solute-binding s, 5 Middle family protein [K02035]
  DM82_5491: bacterial extracellular solute-binding s, 5 Middle family protein [K02035]
  DM82_853: binding--dependent transport system inner membrane component family protein [K02033]
  DM82_5123: binding--dependent transport system inner membrane component family protein [K02033]
  DM82_5492: binding--dependent transport system inner membrane component family protein [K02033]
  DM82_852: binding--dependent transport system inner membrane component family protein [K02034]
  DM82_5122: binding--dependent transport system inner membrane component family protein [K02034]
  DM82_5493: binding--dependent transport system inner membrane component family protein [K02034]
  nikE (DM82_851): nickel import ATP-binding protein NikE [K02031, K02032]
  DM82_5121: ABC transporter family protein [K02031]
  DM82_5494: hypothetical protein [K02031]
  DM82_5120: ABC transporter family protein [K02032]
  DM82_5495: ABC transporter family protein [K02032]
  yidC (DM82_3266): membrane protein insertase, YidC/Oxa1 family [K03217]
  DM82_5139: subtilase family protein [K14645; EC 3.4.21.-]
  DM82_6287: subtilase family protein [K14645; EC 3.4.21.-]
  secE (DM82_2929): preprotein translocase, SecE subunit [K03073]
  secG (DM82_623): preprotein translocase, SecG subunit [K03075]
  secY (DM82_2895): preprotein translocase, SecY subunit [K03076]
  yajC (DM82_2537): preprotein translocase, YajC subunit [K03210]
  secA (DM82_2682): preprotein translocase, SecA subunit [K03070; EC 7.4.2.8]
  ftsY (DM82_3729): signal recognition particle-docking protein FtsY [K03110]
  secB (DM82_3661): protein-export chaperone SecB [K03071]
  ffh (DM82_2661): signal recognition particle protein [K03106; EC 3.6.5.4]
  DM82_3559: phospholipase C, phosphocholine-specific [K01114; EC 3.1.4.3]
  DM82_1069: phosphoesterase family protein [K01114; EC 3.1.4.3]
  DM82_3532: phosphoesterase family protein [K01114; EC 3.1.4.3]
  DM82_4882: phosphoesterase family protein [K01114; EC 3.1.4.3]
  DM82_5487: phosphoesterase family protein [K01114; EC 3.1.4.3]
  DM82_2018: phospholipase C, phosphocholine-specific [K01114; EC 3.1.4.3]

[Compounds on the reference map, across all species]
Oxygen; Orthophosphate; Sulfate; Succinate semialdehyde; 4-Aminobutanoate; L-Noradrenaline; L-Adrenaline; L-Fucose; N-Butyryl-L-homoserine lactone; N-(3-Oxooctanoyl)homoserine lactone; N-Heptanoylhomoserine lactone; N-(3-Hydroxy-7-cis-tetradecenoyl)homoserine lactone; 2-Heptyl-3-hydroxy-quinolone; AI-2; 3',5'-Cyclic diGMP; CAI-1; N-Acyl-L-homoserine lactone; cis-11-Methyl-2-dodecenoic acid; 2-Heptyl-4(1H)-quinolone; N-(4-Coumaroyl)-L-homoserine lactone; (4S)-4-Hydroxy-5-phosphooxypentane-2,3-dione; N-(3-Hydroxybutanoyl)-L-homoserine lactone; N-Hexanoyl-L-homoserine lactone; N-(3-Oxohexanoyl)-L-homoserine lactone; N-Octanoyl-L-homoserine lactone; N-3-Hydroxyoctanoyl-L-homoserine lactone; N-3-Oxo-dodecanoyl-L-homoserine lactone; cis-2-Dodecenoic acid; AIP-1; CSP; CSP; Blp; SHP2; SHP3; cCF10; iCF10; cAD1; iAD1; ComX pheromone; PhrA pentapeptide; PhrC pentapeptide; PhrE pentapeptide; PhrF pentapeptide; PhrG pentapeptide; PhrH pentapeptide; PhrK pentapeptide; NprX peptide; PapR peptide; AIP-2; AIP-3; AIP-4; AgrD peptide; AgrD1 peptide; GBAP; R-THMF

[Related pathways]
  Phenazine biosynthesis; Flagellar assembly
